Mob1b
Organism: Rattus norvegicus (translated from human by orthology)
Identifier: D4A1V7

Regulation collected from pathway and interaction resources:
- Phosphorylation at Thr35 by Stk4 [PhosphoSite, SIGNOR, dbPTM; PMID 21808241, 23431053, 18328708]; Stk3 [PhosphoSite, SIGNOR; PMID 21808241, 23431053]